# Lipid metabolism > galactolipid and sulfolipid biosynthesis > galactolipid galactosyltransferase (SFR2)

Organism: Chenopodium quinoa
Source: MapMan bin assignment (MapMan store resource 546)

Genes assigned to this bin (3):
- aur62016249-ra
- aur62032774-ra
- aur62032771-ra

Identifier: 5.3.4
Parent bin: Lipid metabolism > galactolipid and sulfolipid biosynthesis
